# D-Amino acid metabolism - Kurthia zopfii
KEGG pathway kzo00470
Organism: Kurthia zopfii (Prokaryotes > Bacteria > Bacilli > Kurthia)
Derived from the reference map by orthology, which does not show that the pathway is active here.
Class: Metabolism > Metabolism of other amino acids

Reactions
  D-Ornithine <=> 5-Amino-2-oxopentanoic acid. D-Ornithine + 2-Oxo acid <=> 5-Amino-2-oxopentanoic acid + D-Amino acid (R02459, EC 2.6.1.21). Catalysed by D-alanine transaminase: dat (NCTC404_02909).
  D-Arginine <=> 5-Guanidino-2-oxopentanoate. D-Arginine + 2-Oxo acid <=> 5-Guanidino-2-oxopentanoate + D-Amino acid (R02924, EC 2.6.1.21). Catalysed by D-alanine transaminase: dat.
  L-Alanine <=> D-Alanine (R00401, EC 5.1.1.1). Catalysed by alanine racemase: alr (NCTC404_01176).
  D-Alanine <=> Pyruvate. D-Alanine + 2-Oxoglutarate <=> Pyruvate + D-Glutamate (R01148, EC 2.6.1.21). Catalysed by D-alanine transaminase: dat.
  D-Alanine => D-Alanyl-D-alanine. ATP + 2 D-Alanine <=> ADP + Orthophosphate + D-Alanyl-D-alanine (R01150, EC 6.3.2.4). Catalysed by D-alanine-D-alanine ligase: ddl (NCTC404_01168).
  D-Alanine <=> Pyruvate. D-Amino acid + Pyruvate <=> 2-Oxo acid + D-Alanine (R01344, EC 2.6.1.21). Catalysed by D-alanine transaminase: dat.
  D-Alanine => O-D-Alanyl-poly(ribitol phosphate). ATP + D-Alanine + Poly(ribitol phosphate) <=> AMP + Diphosphate + O-D-Alanyl-poly(ribitol phosphate) (R02718, EC 6.1.1.13). Catalysed by D-alanine--poly(phosphoribitol) ligase subunit 1: dltA (NCTC404_01279); D-alanine--poly(phosphoribitol) ligase subunit 2: dltC (NCTC404_01281).
  L-Aspartate <=> D-Aspartate (R00491, EC 5.1.1.13). Catalysed by aspartate racemase: NCTC404_01310.
  D-Glutamine => D-Glutamate. D-Glutamine + H2O <=> D-Glutamate + Ammonia (R01579, EC 3.5.1.2). Catalysed by glutaminase: glsA1 (NCTC404_01507); phosphoribosylformylglycinamidine synthase subunit PurQ / glutaminase: purQ (NCTC404_01261).
  D-Glutamate => UDP-N-acetylmuramoyl-L-alanyl-D-glutamate. ATP + UDP-N-acetylmuramoyl-L-alanine + D-Glutamate <=> ADP + Orthophosphate + UDP-N-acetylmuramoyl-L-alanyl-D-glutamate (R02783, EC 6.3.2.9). Catalysed by UDP-N-acetylmuramoylalanine--D-glutamate ligase: murD (NCTC404_00142).
  L-Glutamate <=> D-Glutamate (R00260, EC 5.1.1.3). Catalysed by glutamate racemase: murI (NCTC404_02732).
  D-Serine <=> Pyruvate. D-Serine <=> Pyruvate + Ammonia (R00221, EC 4.3.1.18). Catalysed by D-serine dehydratase: dsdA (NCTC404_02383).
  D-Phenylalanine <=> Phenylpyruvate. D-Phenylalanine + 2-Oxoglutarate <=> Phenylpyruvate + D-Glutamate (R01582, EC 2.6.1.21). Catalysed by D-alanine transaminase: dat.
  meso-2,6-Diaminoheptanedioate => L-Lysine. meso-2,6-Diaminoheptanedioate <=> L-Lysine + CO2 (R00451, EC 4.1.1.20). Catalysed by diaminopimelate decarboxylase: lysA (NCTC404_01657).
  D-Lysine => 6-Amino-2-oxohexanoate. D-Lysine + 2-Oxo acid <=> 6-Amino-2-oxohexanoate + D-Amino acid (R02851, EC 2.6.1.21). Catalysed by D-alanine transaminase: dat.
